MapMan bin: Chromatin organisation > histone chaperone activities > HIRA histone chaperone complex > component UBN
Species: Lolium perenne
Database: MapMan bin assignment (PLAZA 5.0)
Identifier: 12.2.3.2
Parent bin: Chromatin organisation > histone chaperone activities > HIRA histone chaperone complex

Genes assigned to this bin (2):
- V3.Lp_chr3_0G21294
- V3.Lp_chr1_0G12266
